Carbohydrate-active enzymes of one genome, by CAZy family (locus or protein name [GenBank protein]).
Glycoside Hydrolases (GH) in 42 proteins; GlycosylTransferases (GT) in 36 proteins; Polysaccharide Lyases (PL) in 2 proteins; Carbohydrate Esterases (CE) in 3 proteins; Carbohydrate-Binding Modules (CBM) in 18 proteins

GH1 (6): SAMEA2434561_00258 (Gmud_1) [VFH80518.1]; SAMEA2434561_00289 (CelA) [VFH80804.1]; SAMEA2434561_00577 (Bglh_1) [VFH83373.1]; SAMEA2434561_01132 (LacG) [VFH87584.1]; SAMEA2434561_00710 (Bglh_2) (fragment) [VFH84564.1]; SAMEA2434561_01911 (Gmud_2) [VFH92567.1]
GH2+CBM71+CBM71 (1): SAMEA2434561_00634 (LacZ) [VFH83902.1]
GH13 (4): SAMEA2434561_01788 (GtfA) [VFH91944.1]; SAMEA2434561_00326 (DexB) [VFH81132.1]; SAMEA2434561_01312 (AmyS) [VFH88790.1]; SAMEA2434561_01774 (TreC) [VFH91859.1]
GH20 (1): SAMEA2434561_02039 [VFH93028.1]
GH20+GH20 (1): SAMEA2434561_00069 (Strh_1) [VFH78880.1]
GH23 (1): SAMEA2434561_00989 [VFH86626.1]
GH25 (2): SAMEA2434561_01480 (LytC) [VFH89958.1]; SAMEA2434561_00948 [VFH86358.1]
GH29 (2): SAMEA2434561_02044 [VFH93049.1]; SAMEA2434561_02059 [VFH93096.1]
GH31 (1): SAMEA2434561_00298 (YicI) [VFH80880.1]
GH32 (2): SAMEA2434561_01613 (ScrB) [VFH90876.1]; SAMEA2434561_01688 (SacA) [VFH91369.1]
GH35 (1): SAMEA2434561_00071 (BgaC) [VFH78896.1]
GH36 (3): SAMEA2434561_01792 (AgaN) [VFH91969.1]; SAMEA2434561_02058 [VFH93093.1]; SAMEA2434561_02057 (RafA) [VFH93091.1]
GH38 (1): SAMEA2434561_02041 (MngB) [VFH93037.1]
GH73 (1): SAMEA2434561_00927 (Lytb_2) [VFH86212.1]
GH77 (1): SAMEA2434561_02004 (MalM) [VFH92887.1]
GH85+CBM32 (1): SAMEA2434561_00505 (Strh_2) [VFH82717.1]
GH88 (1): SAMEA2434561_00307 (UgL) [VFH80965.1]
GH92 (1): SAMEA2434561_02043 [VFH93045.1]
GH95 (1): SAMEA2434561_01548 [VFH90424.1]
GH101+CBM32 (1): SAMEA2434561_00344 [VFH81297.1]
GH125 (1): SAMEA2434561_02042 [VFH93041.1]
GT2 (10): SAMEA2434561_00104 (PgaC) [VFH79161.1]; SAMEA2434561_01659 (Hyad_2) [VFH91202.1]; SAMEA2434561_01508 (GtrB) [VFH90151.1]; SAMEA2434561_00086 (Kfoc_1) (fragment) [VFH79017.1]; SAMEA2434561_01296 (Hyad_1) [VFH88681.1]; SAMEA2434561_00087 (fragment) [VFH79024.1]; SAMEA2434561_00335 (CpsH) [VFH81214.1]; SAMEA2434561_01653 (fragment) [VFH91160.1]; SAMEA2434561_00142 (Kfoc_2) [VFH79486.1]; SAMEA2434561_01654 (Kfoc_3) (fragment) [VFH91167.1]
GT2+GT8 (1): SAMEA2434561_01661 (Gspa_6) [VFH91218.1]
GT4 (5): SAMEA2434561_01647 (TagE) [VFH91118.1]; SAMEA2434561_01297 (CotsA) [VFH88685.1]; SAMEA2434561_00141 (MshA) [VFH79477.1]; SAMEA2434561_01032 (MgtA) [VFH86915.1]; SAMEA2434561_01031 (CpoA) [VFH86908.1]
GT5 (1): SAMEA2434561_01076 (GlgA) [VFH87198.1]
GT8 (5): SAMEA2434561_00465 (Gspa_1) (fragment) [VFH82370.1]; SAMEA2434561_01655 (Gspa_2) [VFH91174.1]; SAMEA2434561_01646 [VFH91111.1]; SAMEA2434561_01656 (Gspa_3) [VFH91181.1]; SAMEA2434561_01660 (Gspa_5) [VFH91209.1]
GT8+GT101 (1): SAMEA2434561_01657 (Gspa_4) [VFH91188.1]
GT26 (1): SAMEA2434561_00333 (TagA) [VFH81196.1]
GT28 (1): SAMEA2434561_00672 (MurG) [VFH84241.1]
GT35 (1): SAMEA2434561_02003 (Glgp-2) [VFH92882.1]
GT51 (3): SAMEA2434561_01996 (Pbp1B) [VFH92854.1]; SAMEA2434561_00345 (Pbp1A) [VFH81306.1]; SAMEA2434561_01902 (Pbp2A) [VFH92531.1]
GT113 (1): SAMEA2434561_01658 [VFH91195.1]
GT119 (2): SAMEA2434561_01022 (FtsW) [VFH86854.1]; SAMEA2434561_00775 (RodA) [VFH85127.1]
GT121 (1): SAMEA2434561_01787 [VFH91937.1]
GT131 (1): SAMEA2434561_00336 [VFH81218.1]
PL12 (1): SAMEA2434561_00312 [VFH81010.1]
CE4 (1): SAMEA2434561_01391 (PgdA) [VFH89342.1]
CE7 (1): SAMEA2434561_01587 (CaH) [VFH90693.1]
CE9 (1): SAMEA2434561_01944 (NagA) [VFH92698.1]
CBM34+GH13 (1): SAMEA2434561_01004 (NplT) [VFH86733.1]
CBM40+GH33 (1): neuraminidase (Nana_3) [VFH90671.1]
CBM40+GH33+GH33 (2): SAMEA2434561_01578 (Nanb_2) [VFH90628.1]; SAMEA2434561_01271 (Nanb_1) [VFH88516.1]
CBM41+CBM41+CBM48+GH13 (1): SAMEA2434561_00261 (Pula_1) [VFH80548.1]
CBM41+CBM48+GH13 (1): SAMEA2434561_01071 (Pula_2) [VFH87167.1]
CBM47 (2): SAMEA2434561_00794 (fragment) [VFH85283.1]; SAMEA2434561_00795 (Ply_1) (fragment) [VFH85291.1]
CBM48+GH13 (1): SAMEA2434561_01073 (GlgB) [VFH87179.1]
CBM50 (2): SAMEA2434561_00109 (XlyA) [VFH79202.1]; SAMEA2434561_01951 [VFH92725.1]
CBM51+CBM51+GH98 (1): SAMEA2434561_02056 (Fucolectin-reL) [VFH93088.1]
CBM70+PL8 (1): SAMEA2434561_00300 [VFH80899.1]

This is Streptococcus pneumoniae 2245STDY5775603.